Nutrient uptake > metal homeostasis > iron > regulation > bHLH-IVa-class iron homeostasis regulator
Tripterygium wilfordii, MapMan bin assignment (PLAZA 5.0)

Identifier: 25.4.2.1.7
Parent bin: Nutrient uptake > metal homeostasis > iron > regulation

Genes assigned to this bin (4):
TWI14G0177, TWI53G0630, TWI53G1959, TWI59G0726
